Glycosphingolipid biosynthesis - lacto and neolacto series - Ziziphus jujuba (Chinese jujube)
KEGG pathway zju00601
Organism: Ziziphus jujuba (Chinese jujube) (Eukaryotes > Plants > Eudicots > Buckthorn family)
The steps and any description are KEGG's general ones. This genome's genes are matched to them by orthology.
Class: Metabolism > Glycan biosynthesis and metabolism

## Reactions
* Paragloboside => IV4Gala-nLc4-Cer. UDP-D-galactose + Paragloboside <=> UDP + IV4Gala-nLc4-Cer (R11375, EC 2.4.1.228). Catalysed by lactosylceramide 4-alpha-galactosyltransferase: 107409623, 132804004, 132804153, 132804276, 132804286, 132804312.
